LPS lipid A biosynthesis in Bipolaricaulis sanaerobius (SeqCode)

Class: Bacterial outer membrane biogenesis. Proteins placed by automatic annotation (unreviewed entries).

Member: glucosamine-1-phosphate N-acetyltransferase (EC 2.3.1.157); UDP-N-acetylglucosamine diphosphorylase (EC 2.7.7.23). Genes: glmU (BARAN1_0243, A0A2X3KUI5)
  alpha-D-glucosamine 1-phosphate + acetyl-CoA = N-acetyl-alpha-D-glucosamine 1-phosphate + CoA + H(+) [RHEA:13725]
  N-acetyl-alpha-D-glucosamine 1-phosphate + UTP + H(+) = UDP-N-acetyl-alpha-D-glucosamine + diphosphate [RHEA:13509]
